A KEGG organism pathway
Organism: Equus asinus (ass) (Eukaryotes > Animals > Mammals > Perissodactyla)
The steps and any description are KEGG's general ones. This genome's genes are matched to them by orthology.

## Reactions
- Capecitabine (JAN/USP/INN) => 5'-Deoxy-5-fluorocytidine. Capecitabine + H2O <=> 5'-Deoxy-5-fluorocytidine + 1-Pentanol + CO2 (R08220, EC 3.1.1.1). Catalysed by carboxylesterase 1: LOC106837710 (106837710), LOC106822259 (106822259), LOC106822420 (106822420), LOC123275582 (123275582), LOC123275586 (123275586), LOC106837701 (106837701); carboxylesterase 2: CES2 (106839477).
- 5'-Deoxy-5-fluorocytidine => Doxifluridine (JP19/INN). 5'-Deoxy-5-fluorocytidine + H2O <=> 5'-Deoxy-5-fluorouridine + Ammonia (R08221, EC 3.5.4.5). Catalysed by cytidine deaminase: CDA (106840023).
- Doxifluridine (JP19/INN) => Fluorouracil (JP19/USP/INN). 5'-Deoxy-5-fluorouridine + Orthophosphate <=> 5-FU + 5-Deoxyribose-1-phosphate (R08222, EC 2.4.2.4). Catalysed by thymidine phosphorylase: TYMP (106846014).
- Fluorouracil (JP19/USP/INN) => 5,6-Dihydro-5-fluorouracil. 5-FU + NADPH + H+ <=> 5,6-Dihydro-5-fluorouracil + NADP+ (R08226, EC 1.3.1.2). Catalysed by dihydropyrimidine dehydrogenase (NADP+): DPYD (106828119).
- 5,6-Dihydro-5-fluorouracil => alpha-Fluoro-beta-ureidopropionic acid. 5,6-Dihydro-5-fluorouracil + H2O <=> alpha-Fluoro-beta-ureidopropionic acid (R08227, EC 3.5.2.2). Catalysed by dihydropyrimidinase: DPYS (106848618).
- alpha-Fluoro-beta-ureidopropionic acid => alpha-Fluoro-beta-alanine. alpha-Fluoro-beta-ureidopropionic acid + H2O <=> alpha-Fluoro-beta-alanine + CO2 + Ammonia (R08228, EC 3.5.1.6). Catalysed by beta-ureidopropionase: UPB1 (106847128).
- Fluorouracil (JP19/USP/INN) <=> 5-Fluorouridine. 5-FU + alpha-D-Ribose 1-phosphate <=> 5-Fluorouridine + Orthophosphate (R08229, EC 2.4.2.3). Catalysed by uridine phosphorylase: UPP2 (106842601), UPP1 (106822952).
- 5-Fluorouridine => 5-Fluorouridine monophosphate. 5-Fluorouridine + ATP <=> 5-Fluorouridine monophosphate + ADP (R08232, EC 2.7.1.48). Catalysed by uridine kinase: UCK1 (106845382), UCKL1 (106836297), UCK2 (106831125).
- 5-Fluorouridine monophosphate => 5-Fluorouridine diphosphate. ATP + 5-Fluorouridine monophosphate <=> ADP + 5-Fluorouridine diphosphate (R11891, EC 2.7.4.14). Catalysed by UMP-CMP kinase: CMPK1 (106833861).
- 5-Fluorouridine diphosphate => 5-Fluorodeoxyuridine diphosphate. 5-Fluorodeoxyuridine diphosphate + Thioredoxin disulfide + H2O <=> 5-Fluorouridine diphosphate + Thioredoxin (R11893, EC 1.17.4.1). Catalysed by ribonucleoside-diphosphate reductase subunit M1: RRM1 (106831641); ribonucleoside-diphosphate reductase subunit M2: RRM2B (106823043), RRM2 (106847469).
- 5-Fluorodeoxyuridine diphosphate => 5-Fluorodeoxyuridine triphosphate. ATP + 5-Fluorodeoxyuridine diphosphate <=> ADP + 5-Fluorodeoxyuridine triphosphate (R11895, EC 2.7.4.6). Catalysed by nucleoside-diphosphate kinase: NME6 (106821776), 106826468, 106826470, NME7 (106833826), NME4 (106836163), NME3 (123276886).
- 5-Fluorodeoxyuridine triphosphate => 5-Fluorodeoxyuridine monophosphate. 5-Fluorodeoxyuridine triphosphate + H2O <=> 5-Fluorodeoxyuridine monophosphate + Diphosphate (R11896, EC 3.6.1.23). Catalysed by dUTP diphosphatase: DUT (106838666).
- 5-Fluorodeoxyuridine monophosphate => 5-Fluorodeoxyuridine diphosphate. ATP + 5-Fluorodeoxyuridine monophosphate <=> ADP + 5-Fluorodeoxyuridine diphosphate (R11892, EC 2.7.4.14). Catalysed by UMP-CMP kinase: CMPK1.
- 5-Fluorouridine diphosphate => 5-Fluorouridine triphosphate. ATP + 5-Fluorouridine diphosphate <=> ADP + 5-Fluorouridine triphosphate (R11894, EC 2.7.4.6). Catalysed by nucleoside-diphosphate kinase: NME6, 106826468, 106826470, NME7, NME4, NME3.
- Fluorouracil (JP19/USP/INN) <=> Floxuridine (USP/INN). 5-FU + 2-Deoxy-D-ribose 1-phosphate <=> 5-Fluorodeoxyuridine + Orthophosphate (R08230, EC 2.4.2.4). Catalysed by thymidine phosphorylase: TYMP.
- Floxuridine (USP/INN) => 5-Fluorodeoxyuridine monophosphate. 5-Fluorodeoxyuridine + ATP <=> 5-Fluorodeoxyuridine monophosphate + ADP (R08233, EC 2.7.1.21). Catalysed by thymidine kinase: TK2 (106839411), TK1 (106845246).
- Fluorouracil (JP19/USP/INN) => 5-Fluorouridine monophosphate. 5-FU + 5-Phospho-alpha-D-ribose 1-diphosphate <=> 5-Fluorouridine monophosphate + Diphosphate (R08231, EC 2.4.2.10). Catalysed by uridine monophosphate synthetase: UMPS (106847537).
- Mercaptopurine (INN) => 6-Thiourate. 6-Mercaptopurine + 2 H2O + 2 Oxygen <=> 6-Thiourate + 2 Hydrogen peroxide (R08235, EC 1.17.3.2). Catalysed by xanthine dehydrogenase/oxidase: LOC106847214 (106847214), LOC106847249 (106847249), XDH (106847250).
- Mercaptopurine (INN) => 6-Methylmercaptopurine. 6-Mercaptopurine + S-Adenosyl-L-methionine <=> 6-Methylmercaptopurine + S-Adenosyl-L-homocysteine (R08236, EC 2.1.1.67). Catalysed by thiopurine S-methyltransferase: TPMT (106841596).
- 6-Methylmercaptopurine => 6-Methylthiopurine 5'-monophosphate ribonucleotide. 6-Methylmercaptopurine + 5-Phospho-alpha-D-ribose 1-diphosphate <=> 6-Methylthiopurine 5'-monophosphate ribonucleotide + Diphosphate (R08238, EC 2.4.2.8). Catalysed by hypoxanthine phosphoribosyltransferase: HPRT1 (106823577).
- Mercaptopurine (INN) => 6-Thioinosine-5'-monophosphate. 6-Mercaptopurine + 5-Phospho-alpha-D-ribose 1-diphosphate <=> 6-Thioinosine-5'-monophosphate + Diphosphate (R08237, EC 2.4.2.8). Catalysed by hypoxanthine phosphoribosyltransferase: HPRT1.
- 6-Thioinosine-5'-monophosphate => 6-Methylthiopurine 5'-monophosphate ribonucleotide. 6-Thioinosine-5'-monophosphate + S-Adenosyl-L-methionine <=> 6-Methylthiopurine 5'-monophosphate ribonucleotide + S-Adenosyl-L-homocysteine (R08239, EC 2.1.1.67). Catalysed by thiopurine S-methyltransferase: TPMT.
- 6-Thioinosine-5'-monophosphate => 6-Thioxanthine 5'-monophosphate. 6-Thioinosine-5'-monophosphate + NAD+ + H2O <=> 6-Thioxanthine 5'-monophosphate + NADH + H+ (R08240, EC 1.1.1.205). Catalysed by IMP dehydrogenase: IMPDH2 (106830674), IMPDH1 (106839524).
- 6-Thioxanthine 5'-monophosphate => 6-Thioguanosine monophosphate. 6-Thioxanthine 5'-monophosphate + ATP + L-Glutamine + H2O <=> 6-Thioguanosine monophosphate + AMP + Diphosphate + L-Glutamate (R08244, EC 6.3.5.2). Catalysed by GMP synthase (glutamine-hydrolysing): GMPS (106848435).
- 6-Thioguanosine monophosphate => 6-Methylthioguanosine monophosphate. 6-Thioguanosine monophosphate + S-Adenosyl-L-methionine <=> 6-Methylthioguanosine monophosphate + S-Adenosyl-L-homocysteine (R08246, EC 2.1.1.67). Catalysed by thiopurine S-methyltransferase: TPMT.
- 6-Mercaptopurine ribonucleoside triphosphate => 6-Thioinosine-5'-monophosphate. 6-Mercaptopurine ribonucleoside triphosphate + H2O <=> 6-Thioinosine-5'-monophosphate + Diphosphate (R08243, EC 3.6.1.66). Catalysed by XTP/dITP diphosphohydrolase: ITPA (106844443).
- Tioguanine (INN) => 6-Thioguanosine monophosphate. Thioguanine + 5-Phospho-alpha-D-ribose 1-diphosphate <=> 6-Thioguanosine monophosphate + Diphosphate (R08245, EC 2.4.2.8). Catalysed by hypoxanthine phosphoribosyltransferase: HPRT1.
- Isoniazid (JP19/USP/INN) => N-Acetylisoniazid. Acetyl-CoA + Isoniazid <=> CoA + N-Acetylisoniazid (R08248, EC 2.3.1.5). Catalysed by arylamine N-acetyltransferase: 106833608.
- N-Acetylisoniazid => Isonicotinic acid + Acetylhydrazine. N-Acetylisoniazid + H2O <=> Acetylhydrazine + Isonicotinic acid (R08249, EC 3.1.1.1). Catalysed by carboxylesterase 1: LOC106837710, LOC106822259, LOC106822420, LOC123275582, LOC123275586, LOC106837701.
- Acetylhydrazine => N,N'-Diacetylhydrazine. Acetyl-CoA + Acetylhydrazine <=> CoA + N,N'-Diacetylhydrazine (R08250, EC 2.3.1.5). Catalysed by arylamine N-acetyltransferase: 106833608.
- Hydrazine => Acetylhydrazine. Acetyl-CoA + Hydrazine <=> CoA + Acetylhydrazine (R11902, EC 2.3.1.5). Catalysed by arylamine N-acetyltransferase: 106833608.
- Acetylhydrazine => Hepatotoxins. Acetylhydrazine + NADPH + H+ + Oxygen <=> Hepatotoxins + NADP+ + H2O (R11904, EC 1.14.14.-). Catalysed by cytochrome P450 family 2 subfamily E1: CYP2E1 (106841091).
- Hepatotoxins => R-S-Glutathione. Hepatotoxins + Glutathione <=> R-S-Glutathione (R11905, EC 2.5.1.18). Catalysed by glutathione S-transferase: MGST2 (106838858), GSTM3 (106827410), 106827032, 106845581, GSTA4 (106845583), 106845585, 106845586, GSTM4 (106827354), 106827366, 106827367, 106847117, 106824241, 106824251, MGST1 (106846960), GSTO2 (106833484), GSTO1 (106833499), MGST3 (106831129), 106847146, 123275597, 123287744, 123288362; glutathione S-transferase P: 106833486, GSTP1 (106833487).
- Isoniazid (JP19/USP/INN) => Hydrazine + Isonicotinic acid. Isoniazid + H2O <=> Isonicotinic acid + Hydrazine (R08251, EC 3.1.1.1). Catalysed by carboxylesterase 1: LOC106837710, LOC106822259, LOC106822420, LOC123275582, LOC123275586, LOC106837701.
- Irinotecan (INN) => SN-38. Irinotecan + H2O <=> SN-38 + 1,4'-Bipiperidine-1'-carboxylic acid (R08255, EC 3.1.1.1). Catalysed by carboxylesterase 1: LOC106837710, LOC106822259, LOC106822420, LOC123275582, LOC123275586, LOC106837701; carboxylesterase 2: CES2.
- SN-38 => SN38 glucuronide. SN-38 + UDP-glucuronate <=> SN38 glucuronide + UDP (R08259, EC 2.4.1.17). Catalysed by glucuronosyltransferase: 106840157, 106840158, 106840160, 106826094, 106826096, 106826098, 106838827, 106843227, 106843230, 106843231, 106844857, 106844762, 106844855.
- SN38 glucuronide => SN-38. SN38 glucuronide + H2O <=> SN-38 + D-Glucuronate (R08260, EC 3.2.1.31). Catalysed by beta-glucuronidase: GUSB (106831857).
- NPC => SN-38. NPC + H2O <=> SN-38 + 4-Amino-1-piperidinecarboxylic acid (R08258, EC 3.1.1.1). Catalysed by carboxylesterase 1: LOC106837710, LOC106822259, LOC106822420, LOC123275582, LOC123275586, LOC106837701; carboxylesterase 2: CES2.
- Isoniazid (JP19/USP/INN) => Isonicotinoyl radical. Isoniazid + Hydrogen peroxide <=> Isonicotinoyl radical + Diimine + 2 H2O (R11906, EC 1.11.2.2). Catalysed by myeloperoxidase: MPO (106822013).

## Compounds on the reference map, across all species
NAD+; NADP+; R-S-Glutathione; 6-Mercaptopurine; 5-Fluorodeoxyuridine monophosphate; 6-Thioinosine-5'-monophosphate; Hydrazine; Fluoroacetate; Azathioprine; Isoniazid; Isonicotinic acid; Acetylhydrazine; N-Acetylisoniazid; Thioguanine; 5-FU; SN-38; SN38 glucuronide; 5-Fluorodeoxyuridine; Capecitabine; Tegafur; 5'-Deoxy-5-fluorouridine; Carmofur; APC; NPC; 6-Thiourate; 6-Methylmercaptopurine; 6-Methylthiopurine 5'-monophosphate ribonucleotide; 6-Mercaptopurine ribonucleoside 5'-diphosphate; 6-Mercaptopurine ribonucleoside triphosphate; 6-Thioxanthine 5'-monophosphate; 6-Thioguanosine monophosphate; 6-Methylthioguanosine monophosphate; 1-Methyl-4-nitroimidazole; N,N'-Diacetylhydrazine; Isonicotinylglycine; Isoniazid pyruvate; Isoniazid alpha-ketoglutaric acid; 5,6-Dihydro-5-fluorouracil; alpha-Fluoro-beta-ureidopropionic acid; alpha-Fluoro-beta-alanine; 5-Fluorouridine; 5-Fluorouridine monophosphate; 5'-Deoxy-5-fluorocytidine; Irinotecan; 5-Fluorouridine diphosphate; 5-Fluorouridine triphosphate; 5-Fluorodeoxyuridine diphosphate; 5-Fluorodeoxyuridine triphosphate; Isonicotinoyl radical; Hepatotoxins; Isonicotinoyl-NAD adduct; Isonicotinoyl-NADP adduct

This pathway is Drug metabolism - other enzymes - Equus asinus (ass).
KEGG pathway eai00983
Class: Metabolism > Xenobiotics biodegradation and metabolism
